MapMan bin: Cell wall organisation > hemicellulose > heteromannan > modification and degradation > mannan O-acetyltransferase (MOAT)
Species: Selaginella moellendorffii
Database: MapMan bin assignment (PLAZA 5.0)
Identifier: 21.2.3.2.1
Parent bin: Cell wall organisation > hemicellulose > heteromannan > modification and degradation

Genes assigned to this bin (1):
- SMO361G0395
